Prephenate biosynthesis in Peribacillus asahii

Class: Metabolic intermediate biosynthesis. Proteins placed by automatic annotation (unreviewed entries).

Sub-pathway: prephenate from chorismate
Step 1 of 1: chorismate mutase (EC 5.4.99.5). Genes: aroH (D1953_01315, A0A398BPF0)
  chorismate = prephenate [RHEA:13897]
